Organism: Daphoenositta chrysoptera. Proteins placed by automatic annotation (unreviewed entries).

Other members. Genes: Cox4i1 (DAPCHR_R02944, A0A7K6FHI6), Cox6a1 (DAPCHR_R09315, A0A7K6FLR2), Cox7c (DAPCHR_R13278, A0A7K6FTI1), Cox7b (DAPCHR_R06875, A0A7K6FVN5), Cox5a (DAPCHR_R04325, A0A7K6FWP0)

Pathway: oxidative phosphorylation (energy metabolism) in Daphoenositta chrysoptera.
